AMP biosynthesis via salvage pathway in Ectothiorhodosinus mongolicus

Class: Purine metabolism. Proteins placed by automatic annotation (unreviewed entries).

Sub-pathway: AMP from ADP
Step 1 of 1: adenylate kinase (EC 2.7.4.3). Genes: adk (SAMN05216526_1470, A0A1R3W2B5)
  AMP + ATP = 2 ADP [RHEA:12973]
